Galactose metabolism in Streptomyces bathyalis

Class: Carbohydrate metabolism. Proteins placed by automatic annotation (unreviewed entries).

Member: galactokinase (EC 2.7.1.6). Genes: galK (G4Z16_20880, A0A7T1T8P4)
  alpha-D-galactose + ATP = alpha-D-galactose 1-phosphate + ADP + H(+) [RHEA:13553]
Member: UDP-glucose--hexose-1-phosphate uridylyltransferase (EC 2.7.7.12). Genes: galT (G4Z16_20870, A0A7T1WTS2)
  alpha-D-galactose 1-phosphate + UDP-alpha-D-glucose = alpha-D-glucose 1-phosphate + UDP-alpha-D-galactose [RHEA:13989]
Member: UDP-glucose 4-epimerase (EC 5.1.3.2). Genes: galE (G4Z16_20875, A0A7T1T8T5), galE (G4Z16_03550, A0A7T1WPX1)
  UDP-alpha-D-glucose = UDP-alpha-D-galactose [RHEA:22168]
